Organism: Cicer arietinum
Source: PlantRegMap
Method: promoter motif matches that lie in conserved elements or pass the FunTFBS conservation filter

Targets with a functional binding site (FunTFBS) (9):
LOC101502357, LOC101499457, LOC101512123, LOC101496984, LOC101500270, LOC101513779, LOC101495382, LOC101496028, LOC101497853

Targets with a motif in a conserved element (21):
LOC101488408, LOC101489379, LOC101493836, LOC101493873, LOC101494562, LOC101497188, LOC101502231, LOC101503040, LOC101505884, LOC101506676, LOC101507679, LOC101508939, LOC101509939, LOC101510071, LOC101510150, LOC101512200, LOC101513317, LOC101515167, LOC105852654, petD, rps12

Regulon: LOC101490841 targets
Product: uncharacterized LOC101490841
